Non-homologous end-joining - Mycobacterium xenopi
KEGG pathway mxe03450
Organism: Mycobacterium xenopi (Prokaryotes > Bacteria > Actinomycetota > Mycobacterium)
Derived from the reference map by orthology, which does not show that the pathway is active here.
Class: Genetic Information Processing > Replication and repair

[Genes]
* ku (MYXE_12300): non-homologous end joining protein Ku [K10979]
* ligD (MYXE_12360): multifunctional non-homologous end joining protein LigD [K01971; EC 6.5.1.1]
* lig_1 (MYXE_27180): ATP-dependent DNA ligase [K01971; EC 6.5.1.1]
* MYXE_27190: ATP-dependent DNA ligase [K01971; EC 6.5.1.1]
